Pathway: D-Amino acid metabolism - Staphylococcus condimenti
KEGG pathway scv00470
Organism: Staphylococcus condimenti (Prokaryotes > Bacteria > Bacilli > Staphylococcus)
Derived from the reference map by orthology, which does not show that the pathway is active here.
Class: Metabolism > Metabolism of other amino acids

Reactions
* D-Ornithine <=> 5-Amino-2-oxopentanoic acid. D-Ornithine + 2-Oxo acid <=> 5-Amino-2-oxopentanoic acid + D-Amino acid (R02459, EC 2.6.1.21). Catalysed by D-alanine transaminase: A4G25_00740.
* D-Arginine <=> 5-Guanidino-2-oxopentanoate. D-Arginine + 2-Oxo acid <=> 5-Guanidino-2-oxopentanoate + D-Amino acid (R02924, EC 2.6.1.21). Catalysed by D-alanine transaminase: A4G25_00740.
* L-Alanine <=> D-Alanine (R00401, EC 5.1.1.1). Catalysed by alanine racemase: A4G25_02265, A4G25_12290.
* D-Alanine <=> Pyruvate. D-Alanine + 2-Oxoglutarate <=> Pyruvate + D-Glutamate (R01148, EC 2.6.1.21). Catalysed by D-alanine transaminase: A4G25_00740.
* D-Alanine => D-Alanyl-D-alanine. ATP + 2 D-Alanine <=> ADP + Orthophosphate + D-Alanyl-D-alanine (R01150, EC 6.3.2.4). Catalysed by D-alanine-D-alanine ligase: ddl (A4G25_12255).
* D-Alanine <=> Pyruvate. D-Amino acid + Pyruvate <=> 2-Oxo acid + D-Alanine (R01344, EC 2.6.1.21). Catalysed by D-alanine transaminase: A4G25_00740.
* D-Alanine => O-D-Alanyl-poly(ribitol phosphate). ATP + D-Alanine + Poly(ribitol phosphate) <=> AMP + Diphosphate + O-D-Alanyl-poly(ribitol phosphate) (R02718, EC 6.1.1.13). Catalysed by D-alanine--poly(phosphoribitol) ligase subunit 1: A4G25_05265; D-alanine--poly(phosphoribitol) ligase subunit 2: A4G25_05255.
* D-Glutamine => D-Glutamate. D-Glutamine + H2O <=> D-Glutamate + Ammonia (R01579, EC 3.5.1.2). Catalysed by phosphoribosylformylglycinamidine synthase subunit PurQ / glutaminase: A4G25_04245.
* D-Glutamate => UDP-N-acetylmuramoyl-L-alanyl-D-glutamate. ATP + UDP-N-acetylmuramoyl-L-alanine + D-Glutamate <=> ADP + Orthophosphate + UDP-N-acetylmuramoyl-L-alanyl-D-glutamate (R02783, EC 6.3.2.9). Catalysed by UDP-N-acetylmuramoylalanine--D-glutamate ligase: murD (A4G25_03415).
* L-Glutamate <=> D-Glutamate (R00260, EC 5.1.1.3). Catalysed by glutamate racemase: A4G25_03865.
* L-Ornithine <=> D-Ornithine (R00672, EC 5.1.1.12). Catalysed by ornithine racemase: A4G25_11720.
* D-Phenylalanine <=> Phenylpyruvate. D-Phenylalanine + 2-Oxoglutarate <=> Phenylpyruvate + D-Glutamate (R01582, EC 2.6.1.21). Catalysed by D-alanine transaminase: A4G25_00740.
* meso-2,6-Diaminoheptanedioate => L-Lysine. meso-2,6-Diaminoheptanedioate <=> L-Lysine + CO2 (R00451, EC 4.1.1.20). Catalysed by diaminopimelate decarboxylase: A4G25_02260.
* D-Lysine => 6-Amino-2-oxohexanoate. D-Lysine + 2-Oxo acid <=> 6-Amino-2-oxohexanoate + D-Amino acid (R02851, EC 2.6.1.21). Catalysed by D-alanine transaminase: A4G25_00740.
